Organism: Vidua chalybeata. Proteins placed by automatic annotation (unreviewed entries).

Member: hyaluronan synthase (EC 2.4.1.212). Genes: Has2 (VIDCHA_R05460, A0A851KJR5)
  N-acetyl-beta-D-glucosaminyl-(1->4)-[hyaluronan](n) + UDP-alpha-D-glucuronate = [hyaluronan](n+1) + UDP + H(+) [RHEA:12528]
  [hyaluronan](n) + UDP-N-acetyl-alpha-D-glucosamine = N-acetyl-beta-D-glucosaminyl-(1->4)-[hyaluronan](n) + UDP + H(+) [RHEA:20465]

Pathway: hyaluronan biosynthesis (glycan biosynthesis) in Vidua chalybeata.
